Pathway: Cyanoamino acid metabolism - Ruminococcus sp. SR1/5
KEGG pathway rum00460
Organism: Ruminococcus sp. SR1/5 (Prokaryotes > Bacteria > Clostridia > Ruminococcus)
Genes are placed on KEGG's reference pathway by orthology. The organism may not use every step.
Only part of this genome's gene assignments is listed here.
Class: Metabolism > Metabolism of other amino acids

## Reactions
L-Aspartate => L-Asparagine. ATP + L-Aspartate + Ammonia <=> AMP + Diphosphate + L-Asparagine (R00483, EC 6.3.1.1). Catalysed by aspartate--ammonia ligase: CK1_22830.
Dhurrin => (S)-4-Hydroxymandelonitrile. Dhurrin + H2O <=> (S)-4-Hydroxymandelonitrile + beta-D-Glucose (R10035, EC 3.2.1.21). Catalysed by beta-glucosidase: CK1_23290, CK1_30920, CK1_37580.
Prunasin => Mandelonitrile. Prunasin + H2O <=> Mandelonitrile + D-Glucose (R02558, EC 3.2.1.21). Catalysed by beta-glucosidase: CK1_23290, CK1_30920, CK1_37580.
Amygdalin => Prunasin. Prunasin + D-Glucose <=> Amygdalin + H2O (R02985, EC 3.2.1.21). Catalysed by beta-glucosidase: CK1_23290, CK1_30920, CK1_37580.
Lotaustralin => (2R)-2-Hydroxy-2-methylbutanenitrile. Lotaustralin + H2O <=> (2R)-2-Hydroxy-2-methylbutanenitrile + beta-D-Glucose (R10039, EC 3.2.1.21). Catalysed by beta-glucosidase: CK1_23290, CK1_30920, CK1_37580.
Linamarin => Acetone cyanohydrin. Linamarin + H2O <=> Acetone cyanohydrin + beta-D-Glucose (R10040, EC 3.2.1.21). Catalysed by beta-glucosidase: CK1_23290, CK1_30920, CK1_37580.
